Organism: Arabidopsis lyrata
Source: PlantRegMap
Method: promoter motif matches that lie in conserved elements or pass the FunTFBS conservation filter

Targets with a functional binding site (FunTFBS) (5):
948474, 492634, 475164, 475649, 911864

Targets with a motif in a conserved element (75):
311954, 315497, 315563, 316194, 316284, 318738, 320712, 321364, 323639, 326211, 327171, 327172, 331419, 332994, 337558, 339748, 352483, 471399, 471740, 472247, 472616, 472929, 473321, 473964, 474670,
475003, 475364, 476167, 476229, 476384, 477348, 478379, 482425, 484323, 488241, 489767, 491902, 492160, 492432, 493252, 494030, 494363, 494518, 495104, 496056, 497370, 892007, 895189, 903706, 907854,
908062, 912921, 913385, 914585, 914615, 920394, 921304, 921816, 924811, 925797, 927083, 927476, 929958, 937876, 942945, 943361, 944068, 944194, 944195, 945626, 946360, 946680, 950617, 950837, 952058

Regulon: 935652 targets
